NAD(+) biosynthesis in Caballeronia ptereochthonis

Class: Cofactor biosynthesis. Proteins placed by automatic annotation (unreviewed entries).

Sub-pathway: iminoaspartate from L-aspartate (dehydrogenase route)
Step 1 of 1: aspartate dehydrogenase (EC 1.4.1.21). Genes: nadX (AWB83_02760, A0A158B4B1)
  L-aspartate + NAD(+) + H2O = oxaloacetate + NH4(+) + NADH + H(+) [RHEA:11788]
  L-aspartate + NADP(+) + H2O = oxaloacetate + NH4(+) + NADPH + H(+) [RHEA:11784]

Sub-pathway: iminoaspartate from L-aspartate (oxidase route)
Step 1 of 1: L-aspartate oxidase (EC 1.4.3.16). Genes: AWB83_04389 (A0A158CIV5)
  L-aspartate + O2 = iminosuccinate + H2O2 [RHEA:25876]

Sub-pathway: nicotinate D-ribonucleotide from nicotinate
Step 1 of 1: nicotinate phosphoribosyltransferase (EC 6.3.4.21). Genes: pncB (AWB83_00364, A0A157ZA87)
  5-phospho-alpha-D-ribose 1-diphosphate + nicotinate + ATP + H2O = nicotinate beta-D-ribonucleotide + ADP + phosphate + diphosphate [RHEA:36163]

Sub-pathway: quinolinate from L-kynurenine
Step 2 of 3: kynureninase (EC 3.7.1.3). Genes: kynU (AWB83_05600, A0A158DLV9)
  L-kynurenine + H2O = anthranilate + L-alanine + H(+) [RHEA:16813]
  3-hydroxy-L-kynurenine + H2O = 3-hydroxyanthranilate + L-alanine + H(+) [RHEA:25143]

Sub-pathway: quinolinate from iminoaspartate
Step 1 of 1: quinolinate synthase (EC 2.5.1.72). Genes: nadA (AWB83_04391, A0A158CJ68)
  iminosuccinate + dihydroxyacetone phosphate = quinolinate + phosphate + 2 H2O + H(+) [RHEA:25888]

Sub-pathway: nicotinate D-ribonucleotide from quinolinate
Step 1 of 1: nicotinate-nucleotide diphosphorylase (carboxylating) (EC 2.4.2.19). Genes: AWB83_04390 (A0A158CJ58)
  nicotinate beta-D-ribonucleotide + CO2 + diphosphate = quinolinate + 5-phospho-alpha-D-ribose 1-diphosphate + 2 H(+) [RHEA:12733]

Sub-pathway: deamido-NAD(+) from nicotinate D-ribonucleotide
Step 1 of 1: nicotinate-nucleotide adenylyltransferase (EC 2.7.7.18). Genes: nadD (AWB83_05536, A0A158DKF1)
  nicotinate beta-D-ribonucleotide + ATP + H(+) = deamido-NAD(+) + diphosphate [RHEA:22860]

Sub-pathway: NAD(+) from deamido-NAD(+) (L-Gln route)
Step 1 of 1: NAD(+) synthase (glutamine-hydrolyzing) (EC 6.3.5.1). Genes: nadE (AWB83_05997, A0A158DWM4)
  deamido-NAD(+) + L-glutamine + ATP + H2O = L-glutamate + AMP + diphosphate + NAD(+) + H(+) [RHEA:24384]

Sub-pathway: NAD(+) from deamido-NAD(+) (ammonia route)
Step 1 of 1: NAD(+) synthase (EC 6.3.1.5). Genes: nadE (AWB83_06673, A0A158E7J8)
  deamido-NAD(+) + NH4(+) + ATP = AMP + diphosphate + NAD(+) + H(+) [RHEA:21188]
